Thiamine diphosphate biosynthesis in Streptococcus pseudoporcinus LQ 940-04

Class: Cofactor biosynthesis. Proteins placed by automatic annotation (unreviewed entries).

Member: tRNA uracil 4-sulfurtransferase (EC 2.8.1.4). Genes: thiI (STRPS_0193, G5K6V4)
  [ThiI sulfur-carrier protein]-S-sulfanyl-L-cysteine + a uridine in tRNA + 2 reduced [2Fe-2S]-[ferredoxin] + ATP + H(+) = [ThiI sulfur-carrier protein]-L-cysteine + a 4-thiouridine in tRNA + 2 oxidized [2Fe-2S]-[ferredoxin] + AMP + diphosphate [RHEA:24176]
  [ThiS sulfur-carrier protein]-C-terminal Gly-Gly-AMP + S-sulfanyl-L-cysteinyl-[cysteine desulfurase] + AH2 = [ThiS sulfur-carrier protein]-C-terminal-Gly-aminoethanethioate + L-cysteinyl-[cysteine desulfurase] + A + AMP + 2 H(+) [RHEA:43340]
